ATP-dependent chromatin remodeling - Cicer arietinum (chickpea)
KEGG pathway cam03082
Organism: Cicer arietinum (chickpea) (Eukaryotes > Plants > Eudicots > Pea family)
Genes are placed on KEGG's reference pathway by orthology. The organism may not use every step.
Class: Genetic Information Processing > Chromosome

Genes
101494088: ISWI chromatin-remodeling complex ATPase CHR11 [K11654; EC 5.6.2.-]
101504208: ISWI chromatin-remodeling complex ATPase CHR11-like [K11654; EC 5.6.2.-]
101491905: DNA polymerase II subunit B4 [K02326; EC 2.7.7.7]
101501320: WD-40 repeat-containing protein MSI4 [K10752]
101505428: histone-binding protein MSI1-like [K10752]
101509329: WD-40 repeat-containing protein MSI3-like [K10752]
101509771: WD-40 repeat-containing protein MSI4-like [K10752]
101515032: histone-binding protein MSI1 [K10752]
101506720: uncharacterized protein isoform X2 [K11642; EC 5.6.2.-]
101500650: CHD3-type chromatin-remodeling factor PICKLE isoform X3 [K11643; EC 5.6.2.-]
101508564: LOW QUALITY PROTEIN: CHD3-type chromatin-remodeling factor PICKLE [K11643; EC 5.6.2.-]
101507737: histone deacetylase 9 isoform X1 [K06067; EC 3.5.1.98]
101513179: histone deacetylase 6 isoform X2 [K06067; EC 3.5.1.98]
101513443: histone deacetylase 19 isoform X1 [K06067; EC 3.5.1.98]
101503799: ATP-dependent helicase BRM isoform X2 [K11647; EC 5.6.2.-]
101505711: chromatin structure-remodeling complex protein BSH isoform X1 [K11648]
101488648: SWI/SNF complex subunit SWI3C [K11649]
101495916: SWI/SNF complex subunit SWI3D [K11649]
101499593: SWI/SNF complex subunit SWI3B [K11649]
101508771: SWI/SNF complex subunit SWI3A [K11649]
101495994: SWI/SNF complex component SNF12 homolog [K11650]
101504002: SWI/SNF complex component SNF12 homolog [K11650]
101515098: SWI/SNF complex component SNF12 homolog [K11650]
101505762: actin-related protein 4 isoform X1 [K11340]
101509032: actin-related protein 4-like [K11340]
101489634: uncharacterized protein isoform X1 [K22184]
101505831: uncharacterized protein [K22184]
101507780: uncharacterized protein [K22184]
101510814: uncharacterized protein [K22184]
101495091: chromatin-remodeling ATPase INO80-like isoform X1 [K11665; EC 5.6.2.-]
101496432: chromatin-remodeling ATPase INO80-like [K11665; EC 5.6.2.-]
101505381: protein EIN6 ENHANCER-like [K11667]
101511359: protein EIN6 ENHANCER isoform X2 [K11667]
101514959: protein EIN6 ENHANCER-like isoform X2 [K11667]
101495370: uncharacterized protein [K11671]
101501791: ubiquitin carboxyl-terminal hydrolase 2-like [K05610; EC 3.4.19.12]
101488434: ruvB-like protein 1 [K04499; EC 5.6.2.4]
101506639: uncharacterized protein [K11338; EC 5.6.2.3]
101509093: actin-related protein 5 isoform X1 [K11672]
101513906: actin-related protein 9 [K11673]
101490716: protein PHOTOPERIOD-INDEPENDENT EARLY FLOWERING 1 isoform X1 [K11661; EC 5.6.2.-]
101492969: SWR1-complex protein 4 [K11324]
101506942: SWR1-complex protein 4 isoform X1 [K11324]
101490198: transcription initiation factor TFIID subunit 14b isoform X1 [K11341]
101500494: transcription initiation factor TFIID subunit 14b [K11341]
101496986: SWR1 complex subunit 2 [K11664]
101489506: histone H2A variant 1 [K11251]
101489870: histone H2A.6 [K11251]
101490207: probable histone H2A.3 [K11251]
101492287: histone H2AX-like [K11251]
101497893: probable histone H2A variant 3 [K11251]
101500089: probable histone H2A.5 [K11251]
101507294: probable histone H2A variant 3 [K11251]
101514067: probable histone H2A.1 [K11251]
101514392: probable histone H2A.1 [K11251]
HIS2A (101514555): histone H2AX [K11251]
101514719: probable histone H2A.1 [K11251]
101507453: actin-related protein 6 [K11662]
101490497: SWR1 complex subunit 6-like [K11663]
101491360: SWR1 complex subunit 6-like [K11663]
101501138: uncharacterized protein [K08874]
101490333: protein MRG1 [K11339]
101509629: protein MRG2 isoform X1 [K11339]
101513399: uncharacterized protein [K11322]
101489066: uncharacterized protein isoform X1 [K11344]
101501790: uncharacterized protein isoform X1 [K11344]
101509794: uncharacterized protein
